A KEGG organism pathway
Organism: Microvirga lotononidis (Prokaryotes > Bacteria > Alphaproteobacteria > Microvirga)
Derived from the reference map by orthology, which does not show that the pathway is active here.

[Reactions]
  Anthranilate => Anthraniloyl-CoA. ATP + Anthranilate + CoA <=> AMP + Diphosphate + Anthraniloyl-CoA (R00982, EC 6.2.1.32). Catalysed by 2-aminobenzoate-CoA ligase: U0023_01045.
  Anthraniloyl-CoA => 2-Amino-5-oxocyclohex-1-enecarbonyl-CoA. Anthraniloyl-CoA + Oxygen + 2 NADH + 2 H+ <=> 2-Amino-5-oxocyclohex-1-enecarbonyl-CoA + H2O + 2 NAD+ (R03998, EC 1.14.13.40). Catalysed by anthraniloyl-CoA monooxygenase: U0023_01040.
  Anthraniloyl-CoA => 2-Amino-5-oxocyclohex-1-enecarbonyl-CoA. Anthraniloyl-CoA + Oxygen + 2 NADPH + 2 H+ <=> 2-Amino-5-oxocyclohex-1-enecarbonyl-CoA + H2O + 2 NADP+ (R03999, EC 1.14.13.40). Catalysed by anthraniloyl-CoA monooxygenase: U0023_01040.
  Benzoyl phosphate => Benzoate. Benzoyl phosphate + H2O <=> Benzoate + Orthophosphate (R01421, EC 3.6.1.7). Catalysed by acylphosphatase: U0023_17955.
  Crotonoyl-CoA => (S)-3-Hydroxybutanoyl-CoA. (S)-3-Hydroxybutanoyl-CoA <=> Crotonoyl-CoA + H2O (R03026, EC 4.2.1.17). Catalysed by enoyl-CoA hydratase: U0023_07605.
  Benzonitrile => Benzamide. Benzonitrile + H2O <=> Benzamide (R05596, EC 4.2.1.84). Catalysed by nitrile hydratase subunit alpha: nthA (U0023_22120); nitrile hydratase subunit beta: nthB (U0023_22115).
  Benzamide => Benzoate. Benzamide + H2O <=> Benzoate + Ammonia (R05590, EC 3.5.1.4). Catalysed by amidase: U0023_25505, U0023_06460.
  3-Hydroxy-5-oxohexanoate => 3-Hydroxy-5-oxohexanoyl-CoA. 3-Hydroxy-5-oxohexanoate + Acetyl-CoA <=> 3-Hydroxy-5-oxohexanoyl-CoA + Acetate (R07832, EC 2.8.3.8). Catalysed by acetate CoA/acetoacetate CoA-transferase alpha subunit: U0023_21860; acetate CoA/acetoacetate CoA-transferase beta subunit: U0023_21855.

The pathway described above: Aminobenzoate degradation - Microvirga lotononidis
KEGG pathway mld00627
Class: Metabolism > Xenobiotics biodegradation and metabolism
